A KEGG organism pathway
Organism: Roseibium aggregatum (Prokaryotes > Bacteria > Alphaproteobacteria > Roseibium)
Projected from a reference pathway through KEGG orthologs, so not all of it need apply to this organism.

Genes:
  QUB73_05365: AMP-binding protein [K01897; EC 6.2.1.3]
  QUB73_10450: long-chain fatty acid--CoA ligase [K01897; EC 6.2.1.3]
  QUB73_11030: AMP-binding protein [K01897; EC 6.2.1.3]
  nudC (QUB73_26140): (GenBank) NAD(+) diphosphatase [K03426; EC 3.6.1.22]
  QUB73_10310: malonyl-CoA decarboxylase [K01578; EC 4.1.1.9]
  QUB73_22895: malonyl-CoA decarboxylase [K01578; EC 4.1.1.9]
  QUB73_29950: FAD-binding oxidoreductase [K00803; EC 2.5.1.26]
  QUB73_00430: aminotransferase class V-fold PLP-dependent enzyme [K00830; EC 2.6.1.44, 2.6.1.45, 2.6.1.51]
  QUB73_11365: NADP-dependent isocitrate dehydrogenase [K00031; EC 1.1.1.42]
  QUB73_11440: NADP-dependent isocitrate dehydrogenase [K00031; EC 1.1.1.42]
  QUB73_04075: hydroxymethylglutaryl-CoA lyase [K01640; EC 4.1.3.4]
  QUB73_12220: superoxide dismutase [K04564; EC 1.15.1.1]

Name of this pathway: Peroxisome - Roseibium aggregatum
KEGG pathway ragg04146
Class: Cellular Processes > Transport and catabolism

Peroxisomes are essential organelles that play a key role in redox signalling and lipid homeostasis. They contribute to many crucial metabolic processes such as fatty acid oxidation, biosynthesis of ether lipids and free radical detoxification. The biogenesis of peroxisomes starts with the early peroxins PEX3, PEX16 and PEX19 and proceeds via several steps. The import of membrane proteins into peroxisomes needs PEX19 for recognition, targeting and insertion via docking at PEX3. Matrix proteins in the cytosol are recognized by peroxisomal targeting signals (PTS) and transported to the docking complex at the peroxisomal membrane. Peroxisomes' deficiencies lead to severe and often fatal inherited peroxisomal disorders (PD). PDs are usually classified in two groups. The first group is disorders of peroxisome biogenesis which include Zellweger syndrome, and the second group is single peroxisomal enzyme deficiencies.
